Pathway: Starch and sucrose metabolism - Pseudomonas sp. StFLB209
KEGG pathway pses00500
Organism: Pseudomonas sp. StFLB209 (Prokaryotes > Bacteria > other Gammaproteobacteria > Pseudomonas)
Derived from the reference map by orthology, which does not show that the pathway is active here.
Class: Metabolism > Carbohydrate metabolism

Trehalose biosynthesis, D-glucose-1P => trehalose (module M00565, partly present):
1. D-Glucose 1-phosphate => ADP-glucose. Reaction R00948. No gene is listed for this step.
2. ADP-glucose => Amylose. ADP-glucose + Amylose <=> ADP + Amylose (R02421, EC 2.4.1.21). Catalysed by starch synthase: glgA (PSCI_4371).
3. Amylose <=> Starch (R02110, EC 2.4.1.18). Catalysed by 1,4-alpha-glucan branching enzyme: glgB (PSCI_3999).
4. Starch => Maltodextrin. Starch + n H2O <=> (n+1) Maltodextrin (R11261, EC 3.2.1.68). Catalysed by isoamylase: PSCI_4366.
5. Maltodextrin <=> 1-alpha-D-[(1->4)-alpha-D-Glucosyl](n-1)-alpha-D-glucopyranoside (R01824, EC 5.4.99.15). Catalysed by (1->4)-alpha-D-glucan 1-alpha-D-glucosylmutase: PSCI_4368.
6. 1-alpha-D-[(1->4)-alpha-D-Glucosyl](n-1)-alpha-D-glucopyranoside => alpha,alpha-Trehalose. 1-alpha-D-[(1->4)-alpha-D-Glucosyl](n-1)-alpha-D-glucopyranoside + H2O <=> alpha,alpha-Trehalose + Maltodextrin (R11256, EC 3.2.1.141). Catalysed by maltooligosyltrehalose trehalohydrolase: PSCI_4370.

Glycogen degradation, glycogen => glucose-6P (module M00855, partly present):
1. Starch => D-Glucose 1-phosphate. Starch + Orthophosphate <=> Amylose + D-Glucose 1-phosphate (R02111, EC 2.4.1.1). Catalysed by glycogen phosphorylase: PSCI_2197; 4-alpha-glucanotransferase: PSCI_4369.
2. D-Glucose 1-phosphate <=> D-Glucose 6-phosphate (R08639, EC 5.4.2.2). Catalysed by phosphoglucomutase: PSCI_4208; phosphomannomutase / phosphoglucomutase: PSCI_1587.

Further reactions:
* D-Glucose 1-phosphate => UDP-glucose. UTP + D-Glucose 1-phosphate <=> Diphosphate + UDP-glucose (R00289, EC 2.7.7.9). Catalysed by UTP--glucose-1-phosphate uridylyltransferase: PSCI_4384.
* D-Glucose 1-phosphate => CDP-glucose. CTP + D-Glucose 1-phosphate <=> Diphosphate + CDP-glucose (R00956, EC 2.7.7.33). Catalysed by glucose-1-phosphate cytidylyltransferase: rfbF (PSCI_3456).
* D-Glucose => D-Glucose 6-phosphate. ATP + D-Glucose <=> ADP + D-Glucose 6-phosphate (R00299, EC 2.7.1.2). Catalysed by glucokinase: glk (PSCI_0680).
* D-Glucose 6-phosphate <=> D-Fructose 6-phosphate (R00771, EC 5.3.1.9). Catalysed by glucose-6-phosphate isomerase: pgi (PSCI_0984).
* alpha-Maltose 1-phosphate => Amylose. alpha-Maltose 1-phosphate + Amylose(n) <=> Orthophosphate + Amylose(n+2) (R09994, EC 2.4.99.16). Catalysed by starch synthase (maltosyl-transferring): PSCI_3997.
* Cellobiose => D-Glucose. Cellobiose + H2O <=> 2 D-Glucose (R00306, EC 3.2.1.21). Catalysed by beta-glucosidase: PSCI_2965.
* Cellodextrin => Cellobiose + D-Glucose. Cellodextrin + (n-2) H2O <=> (n-2) D-Glucose + Cellobiose (R02887, EC 3.2.1.21). Catalysed by beta-glucosidase: PSCI_2965.
* Starch <=> Dextrin + Maltose (R02112, EC 3.2.1.1). Catalysed by maltose alpha-D-glucosyltransferase / alpha-amylase: PSCI_3998.
* Maltose <=> alpha,alpha-Trehalose (R01557, EC 5.4.99.16). Catalysed by maltose alpha-D-glucosyltransferase / alpha-amylase: PSCI_3998.
* Maltose => D-Glucose + Amylose. Amylose + n D-Glucose <=> n Maltose (R05196, EC 2.4.1.25). Catalysed by 4-alpha-glucanotransferase: PSCI_4369.
* Maltodextrin => Maltose. Maltodextrin + H2O <=> Maltose (R11262, EC 3.2.1.1). Catalysed by maltose alpha-D-glucosyltransferase / alpha-amylase: PSCI_3998.
* UDP-glucose => Cellulose. UDP-glucose + Cellulose <=> UDP + Cellulose (R02889, EC 2.4.1.12). Catalysed by cellulose synthase (UDP-forming): PSCI_5323.
* beta-D-Glucoside => D-Glucose. beta-D-Glucoside + H2O <=> D-Glucose + ROH (R03527, EC 3.2.1.21). Catalysed by beta-glucosidase: PSCI_2965.

Compounds on the reference map, across all species:
UDP-glucose; D-Glucose; D-Fructose 6-phosphate; Sucrose; D-Glucose 6-phosphate; D-Fructose; D-Glucose 1-phosphate; Cellobiose; Maltose; Isomaltose; Starch; Dextran; GDP-glucose; ADP-glucose; CDP-glucose; beta-D-Glucose 1-phosphate; alpha,alpha'-Trehalose 6-phosphate; Amylose; Dextrin; Cellulose; beta-D-Glucoside; 1,3-beta-D-Glucan; Cyclomaltodextrin; alpha,alpha-Trehalose; alpha-D-Glucose 1,6-bisphosphate; Levanbiose; Cellodextrin; Maltodextrin; Sucrose 6'-phosphate; Maltose 6'-phosphate; (2,1-beta-D-Fructosyl)n; 6-Phospho-beta-D-glucosyl-(1,4)-D-glucose; 3-Ketosucrose; Levan; 1-alpha-D-[(1->4)-alpha-D-Glucosyl](n-1)-alpha-D-glucopyranoside; Sucrose 6-phosphate; alpha-Maltose 1-phosphate

Related pathways:
* Glycolysis / Gluconeogenesis; Amino sugar and nucleotide sugar metabolism
